MapMan bin: Protein homeostasis > ubiquitin-proteasome system > ubiquitin-fold protein deconjugation > ubiquitin deconjugation > UCH deubiquitinase activities
Species: Allium sativum
Database: MapMan bin assignment (PLAZA 5.0)
Identifier: 19.2.3.1.3
Parent bin: Protein homeostasis > ubiquitin-proteasome system > ubiquitin-fold protein deconjugation > ubiquitin deconjugation
Child terms with annotated genes: Protein homeostasis > ubiquitin-proteasome system > ubiquitin-fold protein deconjugation > ubiquitin deconjugation > UCH deubiquitinase activities > deubiquitinase (UCH1/2) (3); Protein homeostasis > ubiquitin-proteasome system > ubiquitin-fold protein deconjugation > ubiquitin deconjugation > UCH deubiquitinase activities > deubiquitinase (UCH3) (2)

Protein homeostasis > ubiquitin-proteasome system > ubiquitin-fold protein deconjugation > ubiquitin deconjugation > UCH deubiquitinase activities > deubiquitinase (UCH1/2) (3):
Asa1G04219, Asa5G02041, Asa5G00192

Protein homeostasis > ubiquitin-proteasome system > ubiquitin-fold protein deconjugation > ubiquitin deconjugation > UCH deubiquitinase activities > deubiquitinase (UCH3) (2):
- Asa1G03635
- Asa3G00656
